Exopolysaccharide biosynthesis - Hymenobacter sediminicola
KEGG pathway hsk00543
Organism: Hymenobacter sediminicola (Prokaryotes > Bacteria > Bacteroidota > Hymenobacter)
Derived from the reference map by orthology, which does not show that the pathway is active here.
Only part of this genome's gene assignments is listed here.
Class: Metabolism > Glycan biosynthesis and metabolism

Genes
* H4317_15195: serine acetyltransferase [K00640; EC 2.3.1.30]
* H4317_17780: undecaprenyl\/decaprenyl-phosphate alpha-N-acetylglucosaminyl 1-phosphate transferase [K02851; EC 2.7.8.33, 2.7.8.35]
